Pathway: Two-component system - Actimicrobium sp. CCC2.4
KEGG pathway actb02020
Organism: Actimicrobium sp. CCC2.4 (Prokaryotes > Bacteria > Betaproteobacteria > Actimicrobium)
Genes are placed on KEGG's reference pathway by orthology. The organism may not use every step.
Class: Environmental Information Processing > Signal transduction

Interactions and regulation (reference wiring, genes placed by orthology):
- Key: -> activation, -| inhibition, => induced expression, =| repressed expression, --- binding, -+- dissociation, ..> indirect effect, -/- lost interaction, ... state change.
- Orthophosphate is linked to phoR (relation type not given)
- phoR -> RHM62_14805 [phoB]/RHM62_14880 [phoB] (phosphorylation)
- RHM62_14805 [phoB]/RHM62_14880 [phoB] => RHM62_04495 [ALP]/RHM62_04500 [ALP]
- Potassium cation is linked to RHM62_11090 [envZ] (relation type not given)
- RHM62_11090 [envZ] -> ompR (phosphorylation)
- Copper is linked to RHM62_07925 [cusS] (relation type not given)
- RHM62_07925 [cusS] -> RHM62_07930 [cusR] (phosphorylation)
- RHM62_07930 [cusR] => RHM62_04795 [cusC]; RHM62_04790 [cusB]; RHM62_04785 [cusA]
- Potassium cation -> kdpD
- kdpD -> kdpE (phosphorylation)
- kdpE => kdpA; kdpB; kdpC
- RHM62_11785 [tctE] -> RHM62_11790 [tctD] (phosphorylation)
- RHM62_11790 [tctD] => RHM62_15030 [tctA]; RHM62_11795 [tctC]/RHM62_15035 [tctC]
- RHM62_09225 [glnD] -> RHM62_10830 [glnB]
- RHM62_10830 [glnB] -> glnL
- glnL -> ntrC (phosphorylation)
- Nitrogen is linked to glnL and RHM62_02485 [ntrY] (relation type not given)
- RHM62_02485 [ntrY] -> RHM62_02480 [ntrX] (phosphorylation)
- Succinate/(S)-Malate/L-Aspartate is linked to RHM62_04535 [dctB] (relation type not given)
- RHM62_04535 [dctB] -> RHM62_04540 [dctD] (phosphorylation)
- RHM62_04540 [dctD] => RHM62_16870 [dctA]
- RHM62_04555 [pilS] -> the complex of RHM62_04560 [pilR] + RHM62_00430 [rpoN] (phosphorylation)
- the complex of RHM62_04560 [pilR] + RHM62_00430 [rpoN] => RHM62_18255 [pilA]
- the complex of RHM62_04955 [pilJ] + RHM62_04960 [chpA] + RHM62_04950 [pilI] -> RHM62_04940 [pilG]; RHM62_04945 [pilH] (phosphorylation)
- the complex of cheA group (cheA, RHM62_05880 [cheA], RHM62_12995 [cheA], RHM62_13555 [cheA], RHM62_15925 [cheA]) + RHM62_01410 [mcp] group (RHM62_01410 [mcp], RHM62_01420 [mcp], RHM62_01880 [mcp], RHM62_01920 [mcp], RHM62_02030 [mcp], RHM62_03295 [mcp], RHM62_05675 [mcp], RHM62_05910 [mcp], RHM62_06285 [mcp], RHM62_07160 [mcp], RHM62_09980 [mcp], RHM62_10240 [mcp], RHM62_12750 [mcp], RHM62_12980 [mcp], RHM62_13000 [mcp], RHM62_13525 [mcp], RHM62_14240 [mcp], RHM62_14245 [mcp], RHM62_14985 [mcp], RHM62_15085 [mcp], RHM62_15090 [mcp], RHM62_15095 [mcp], RHM62_15165 [mcp], RHM62_15530 [mcp], RHM62_15920 [mcp], RHM62_15940 [mcp], RHM62_18825 [mcp]) + RHM62_13005 [cheW] group (RHM62_13005 [cheW], RHM62_13530 [cheW], RHM62_15100 [cheW], RHM62_15910 [cheW]) -> cheY group (cheY, RHM62_08420 [cheY], RHM62_12985 [cheY], RHM62_13515 [cheY], RHM62_13550 [cheY], RHM62_13565 [cheY], RHM62_14075 [cheY], RHM62_15110 [cheY], RHM62_15775 [cheY], RHM62_15780 [cheY], RHM62_15935 [cheY]); cheB group (cheB, RHM62_13015 [cheB], RHM62_15070 [cheB], RHM62_15895 [cheB]); RHM62_10910 [cheV] (phosphorylation)
- cheB group -| RHM62_01410 [mcp] group (demethylation)
- RHM62_13010 [cheR] group (RHM62_13010 [cheR], RHM62_13545 [cheR], RHM62_15080 [cheR], RHM62_15905 [cheR], RHM62_16785 [cheR]) -> RHM62_01410 [mcp] group (methylation)
- Succinate/Fumarate is linked to RHM62_18795 [dctS] (relation type not given)
- RHM62_18795 [dctS] -> RHM62_18800 [dctR] (phosphorylation)
- RHM62_18800 [dctR] => dctP/RHM62_09765 [dctP]/RHM62_18790 [dctP]; RHM62_09030 [dctQ]/RHM62_18785 [dctQ]/RHM62_09770 [dctQM]; RHM62_09035 [dctM]/RHM62_18780 [dctM]/RHM62_09770 [dctQM]
- RHM62_12910 [algZ] -> RHM62_12905 [algR] (phosphorylation)
- cis-11-Methyl-2-dodecenoic acid/12-Methyltetradecanoic acid is linked to RHM62_18110 [rpfC] (relation type not given)
- RHM62_18110 [rpfC] -> RHM62_13495 [rpfG]/RHM62_18115 [rpfG] (phosphorylation)
- RHM62_18110 [rpfC] -+- RHM62_18105 [rpfF]
- RHM62_13495 [rpfG]/RHM62_18115 [rpfG] ..> RHM62_00430 [rpoN]
- RHM62_15560 [regB] -> RHM62_15555 [regA] (phosphorylation)
- RHM62_15555 [regA] => RHM62_05510 [CYC]; petA; RHM62_00200 [CYTB]; RHM62_00195 [CYC1]; ccoN/RHM62_11840 [ccoN]; ccoO/RHM62_11835 [ccoO]; RHM62_15710 [ccoQ]; ccoP
- flgM -| RHM62_07885 [fliA]

Genes:
- phoR (RHM62_14875): phosphate regulon sensor histidine kinase PhoR [K07636; EC 2.7.13.3]
- RHM62_14805: response regulator [K07657]
- RHM62_14880: response regulator [K07657]
- RHM62_04495: alkaline phosphatase [K01077; EC 3.1.3.1]
- RHM62_04500: alkaline phosphatase [K01077; EC 3.1.3.1]
- RHM62_12480: alkaline phosphatase D family protein [K01113; EC 3.1.3.1]
- pstS (RHM62_14905): phosphate ABC transporter substrate-binding protein PstS [K02040]
- RHM62_11090: ATP-binding protein [K07638; EC 2.7.13.3]
- ompR (RHM62_11095): two-component system response regulator OmpR [K07659]
- RHM62_08635: DegQ family serine endoprotease [K04771; EC 3.4.21.107]
- RHM62_13305: Do family serine endopeptidase [K04771; EC 3.4.21.107]
- RHM62_07825: efflux RND transporter periplasmic adaptor subunit [K07799]
- RHM62_16370: efflux RND transporter periplasmic adaptor subunit [K07799]
- RHM62_07830: efflux RND transporter permease subunit [K07788]
- RHM62_16365: efflux RND transporter permease subunit [K07788]
- RHM62_07835: efflux RND transporter permease subunit [K07789]
- RHM62_07925: heavy metal sensor histidine kinase [K07644; EC 2.7.13.3]
- RHM62_07930: heavy metal response regulator transcription factor [K07665]
- RHM62_04795: TolC family protein [K07796]
- RHM62_04790: efflux RND transporter periplasmic adaptor subunit [K07798]
- RHM62_04785: efflux RND transporter permease subunit [K07787]
- flhD (RHM62_15140): flagellar transcriptional regulator FlhD [K02403]
- flhC (RHM62_15135): flagellar transcriptional regulator FlhC [K02402]
- RHM62_13350: flagellin [K02406]
- RHM62_07885: RNA polymerase sigma factor FliA [K02405]
- RHM62_07890: flagellar motor protein [K02556]
- motA (RHM62_15125): flagellar motor stator protein MotA [K02556]
- kdpD (RHM62_02705): two-component system sensor histidine kinase KdpD [K07646; EC 2.7.13.3]
- kdpE (RHM62_02710): two-component system response regulator KdpE [K07667]
- kdpA (RHM62_02690): potassium-transporting ATPase subunit KdpA [K01546]
- kdpB (RHM62_02695): potassium-transporting ATPase subunit KdpB [K01547; EC 7.2.2.6]
- kdpC (RHM62_02700): potassium-transporting ATPase subunit KdpC [K01548]
- RHM62_11785: sensor histidine kinase [K07649; EC 2.7.13.3]
- RHM62_11790: response regulator [K07774]
- RHM62_15030: tripartite tricarboxylate transporter permease [K07793]
- RHM62_11795: tripartite tricarboxylate transporter substrate-binding protein [K07795]
- RHM62_15035: tripartite tricarboxylate transporter substrate binding protein [K07795]
- RHM62_03430: COX15/CtaA family protein [K02259; EC 1.17.99.9]
- dnaA (RHM62_01785): chromosomal replication initiator protein DnaA [K02313]
- RHM62_15505: CoA ester lyase [K01644; EC 4.1.3.34]
- RHM62_12910: histidine kinase [K08082; EC 2.7.13.3]
- RHM62_12905: LytTR family DNA-binding domain-containing protein [K08083]
- RHM62_08480: HAMP domain-containing protein [K07675; EC 2.7.13.3]
- RHM62_08475: response regulator transcription factor [K07689]
- RHM62_13740: response regulator transcription factor [K07689]
- ampC (RHM62_01270): class C beta-lactamase [K01467; EC 3.5.2.6]
- RHM62_12140: hypothetical protein [K02651]
- RHM62_15975: hypothetical protein [K02651]
- cpaB (RHM62_15970): Flp pilus assembly protein CpaB [K02279]
- RHM62_15965: pilus assembly protein N-terminal domain-containing protein [K02280]
- RHM62_15960: ATPase, T2SS/T4P/T4SS family [K02283; EC 7.4.2.8]
- RHM62_15955: type II secretion system F family protein [K12510]
- RHM62_15950: type II secretion system F family protein [K12511]
- RHM62_09225: [protein-PII] uridylyltransferase [K00990; EC 2.7.7.59]
- RHM62_10830: P-II family nitrogen regulator [K04751]
- glnL (RHM62_16070): nitrogen regulation protein NR(II) [K07708; EC 2.7.13.3]
- ntrC (RHM62_16065): nitrogen regulation protein NR(I) [K07712]
- RHM62_02485: ATP-binding protein [K13598; EC 2.7.13.3]
- RHM62_02480: response regulator [K13599]
- RHM62_01100: acetyl-CoA C-acyltransferase [K00626; EC 2.3.1.9]
- RHM62_11040: acetyl-CoA C-acyltransferase family protein [K00626; EC 2.3.1.9]
- RHM62_18065: acetyl-CoA C-acetyltransferase [K00626; EC 2.3.1.9]
- RHM62_04535: ATP-binding protein [K10125; EC 2.7.13.3]
- RHM62_04540: sigma-54 dependent transcriptional regulator [K10126]
- RHM62_16870: dicarboxylate/amino acid:cation symporter [K11103]
- RHM62_04555: histidine kinase dimerization/phospho-acceptor domain-containing protein [K02668; EC 2.7.13.3]
- RHM62_04560: sigma-54 dependent transcriptional regulator [K02667]
- RHM62_00430: RNA polymerase factor sigma-54 [K03092]
- RHM62_18255: prepilin-type N-terminal cleavage/methylation domain-containing protein [K02650]
- RHM62_13010: protein-glutamate O-methyltransferase CheR [K00575; EC 2.1.1.80]
- RHM62_13545: protein-glutamate O-methyltransferase CheR [K00575; EC 2.1.1.80]
- RHM62_15080: CheR family methyltransferase [K00575; EC 2.1.1.80]
- RHM62_15905: CheR family methyltransferase [K00575; EC 2.1.1.80]
- RHM62_16785: CheR family methyltransferase [K00575; EC 2.1.1.80]
- RHM62_01410: methyl-accepting chemotaxis protein [K03406]
- RHM62_01420: methyl-accepting chemotaxis protein [K03406]
- RHM62_01880: methyl-accepting chemotaxis protein [K03406]
- RHM62_01920: methyl-accepting chemotaxis protein [K03406]
- RHM62_02030: methyl-accepting chemotaxis protein [K03406]
- RHM62_03295: methyl-accepting chemotaxis protein [K03406]
- RHM62_05675: Cache 3/Cache 2 fusion domain-containing protein [K03406]
- RHM62_05910: methyl-accepting chemotaxis protein [K03406]
- RHM62_06285: methyl-accepting chemotaxis protein [K03406]
- RHM62_07160: methyl-accepting chemotaxis protein [K03406]
- RHM62_09980: methyl-accepting chemotaxis protein [K03406]
- RHM62_10240: methyl-accepting chemotaxis protein [K03406]
- RHM62_12750: methyl-accepting chemotaxis protein [K03406]
- RHM62_12980: methyl-accepting chemotaxis protein [K03406]
- RHM62_13000: methyl-accepting chemotaxis protein [K03406]
- RHM62_13525: methyl-accepting chemotaxis protein [K03406]
- RHM62_14240: methyl-accepting chemotaxis protein [K03406]
- RHM62_14245: methyl-accepting chemotaxis protein [K03406]
- RHM62_14985: methyl-accepting chemotaxis protein [K03406]
- RHM62_15085: methyl-accepting chemotaxis protein [K03406]
- RHM62_15090: methyl-accepting chemotaxis protein [K03406]
- RHM62_15095: methyl-accepting chemotaxis protein [K03406]
- RHM62_15165: methyl-accepting chemotaxis protein [K03406]
- RHM62_15530: methyl-accepting chemotaxis protein [K03406]
- RHM62_15920: hypothetical protein [K03406]
- RHM62_15940: methyl-accepting chemotaxis protein [K03406]
- RHM62_18825: methyl-accepting chemotaxis protein [K03406]
- RHM62_13005: chemotaxis protein CheW [K03408]
- RHM62_13530: chemotaxis protein CheW [K03408]
- RHM62_15100: chemotaxis protein CheW [K03408]
- RHM62_15910: chemotaxis protein CheW [K03408]
- RHM62_05880: chemotaxis protein CheA [K03407; EC 2.7.13.3]
- RHM62_12995: chemotaxis protein CheA [K03407; EC 2.7.13.3]
- RHM62_13555: chemotaxis protein CheA [K03407; EC 2.7.13.3]
- cheA (RHM62_15105): chemotaxis protein CheA [K03407; EC 2.7.13.3]
- RHM62_15925: chemotaxis protein CheA [K03407; EC 2.7.13.3]
- RHM62_08420: response regulator [K03413]
- RHM62_12985: response regulator [K03413]
- RHM62_13515: response regulator [K03413]
- RHM62_13550: response regulator [K03413]
- RHM62_13565: response regulator [K03413]
- RHM62_14075: response regulator [K03413]
- cheY (RHM62_15065): chemotaxis response regulator CheY [K03413]
- RHM62_15110: response regulator [K03413]
- RHM62_15775: response regulator [K03413]
- RHM62_15780: response regulator [K03413]
- RHM62_15935: response regulator [K03413]
- RHM62_13015: chemotaxis response regulator protein-glutamate methylesterase [K03412; EC 3.1.1.61, 3.5.1.44]
- cheB (RHM62_13535): chemotaxis-specific protein-glutamate methyltransferase CheB [K03412; EC 3.1.1.61, 3.5.1.44]
- RHM62_15070: chemotaxis response regulator protein-glutamate methylesterase [K03412; EC 3.1.1.61, 3.5.1.44]
- RHM62_15895: chemotaxis response regulator protein-glutamate methylesterase [K03412; EC 3.1.1.61, 3.5.1.44]
- RHM62_10910: chemotaxis protein [K03415]
- RHM62_04955: methyl-accepting chemotaxis protein [K02660]
- RHM62_04950: chemotaxis protein CheW [K02659]
- RHM62_04960: Hpt domain-containing protein [K06596]
- RHM62_04940: response regulator [K02657]
- RHM62_04945: response regulator [K02658]
- RHM62_00915: ATP-binding protein [K11354; EC 2.7.13.3]
- RHM62_10495: ATP-binding protein [K11354; EC 2.7.13.3]
- RHM62_11250: response regulator [K11443]
- RHM62_18795: PAS domain S-box protein [K11711; EC 2.7.13.3]
- RHM62_18800: LuxR C-terminal-related transcriptional regulator [K11712]
- dctP (RHM62_09025): TRAP transporter substrate-binding protein DctP [K11688]
- RHM62_09765: TRAP transporter substrate-binding protein [K11688]
- RHM62_18790: TRAP transporter substrate-binding protein [K11688]
- RHM62_09030: TRAP transporter small permease [K11689]
- RHM62_18785: TRAP transporter small permease [K11689]
- RHM62_09035: TRAP transporter large permease [K11690]
- RHM62_18780: TRAP transporter large permease subunit [K11690]
- RHM62_09770: TRAP transporter large permease subunit [K21393]
- RHM62_03955: amino acid ABC transporter ATP-binding protein [K10004; EC 7.4.2.1]
- RHM62_03950: ABC transporter permease subunit [K10002]
- RHM62_03945: amino acid ABC transporter permease [K10003]
- RHM62_03940: transporter substrate-binding domain-containing protein [K10001]
- RHM62_18110: ATP-binding protein [K10715; EC 2.7.13.3]
- RHM62_13495: response regulator [K13815]
- RHM62_18115: response regulator [K13815]
- RHM62_18105: crotonase/enoyl-CoA hydratase family protein [K13816]
- RHM62_15560: ATP-binding protein [K15011; EC 2.7.13.3]
- RHM62_15555: response regulator transcription factor [K15012]
- petA (RHM62_00205): ubiquinol-cytochrome c reductase iron-sulfur subunit [K00411; EC 7.1.1.8]
- RHM62_00200: cytochrome bc complex cytochrome b subunit [K00412]
- RHM62_00195: cytochrome c1 [K00413]
- RHM62_05510: c-type cytochrome [K08738]
- RHM62_11840: cbb3-type cytochrome c oxidase subunit I [K00404; EC 7.1.1.9]
- ccoN (RHM62_15720): cytochrome-c oxidase, cbb3-type subunit I [K00404; EC 7.1.1.9]
- RHM62_11835: cbb3-type cytochrome c oxidase subunit II [K00405]
- ccoO (RHM62_15715): cytochrome-c oxidase, cbb3-type subunit II [K00405]
- RHM62_15710: CcoQ/FixQ family Cbb3-type cytochrome c oxidase assembly chaperone [K00407]
- ccoP (RHM62_15705): cytochrome-c oxidase, cbb3-type subunit III [K00406]
- RHM62_11955: TolC family protein [K12340]
- RHM62_18420: TolC family outer membrane protein [K12340]
- epsE (RHM62_02205): polysaccharide export protein EpsE [K01991]
- wecB (RHM62_14390): UDP-N-acetylglucosamine 2-epimerase (non-hydrolyzing) [K01791; EC 5.1.3.14]
- wecB (RHM62_18550): UDP-N-acetylglucosamine 2-epimerase (non-hydrolyzing) [K01791; EC 5.1.3.14]
- RHM62_02365: glycoside hydrolase family 5 protein [K01179; EC 3.2.1.4]
- flgM (RHM62_12365): flagellar biosynthesis anti-sigma factor FlgM [K02398]
